# RNA processing > pre-mRNA splicing > spliceosome assembly and disassembly > RNA helicase activities

Organism: Spirodela polyrhiza
Source: MapMan bin assignment (PLAZA 5.0)

RNA processing > pre-mRNA splicing > spliceosome assembly and disassembly > RNA helicase activities > RNA helicase (Sub2) (2):
Spipo14G0038400, Spipo19G0021900

RNA processing > pre-mRNA splicing > spliceosome assembly and disassembly > RNA helicase activities > RNA helicase (Prp5) (2):
Spipo23G0032900, Spipo6G0066700

RNA processing > pre-mRNA splicing > spliceosome assembly and disassembly > RNA helicase activities > RNA helicase (Prp28) (1):
- Spipo15G0026600

RNA processing > pre-mRNA splicing > spliceosome assembly and disassembly > RNA helicase activities > RNA helicase (Brr2) (2):
- Spipo2G0086500
- Spipo12G0040800

RNA processing > pre-mRNA splicing > spliceosome assembly and disassembly > RNA helicase activities > RNA helicase (Prp2) (1):
Spipo2G0072800

RNA processing > pre-mRNA splicing > spliceosome assembly and disassembly > RNA helicase activities > RNA helicase (Prp16) (1):
- Spipo3G0092200

RNA processing > pre-mRNA splicing > spliceosome assembly and disassembly > RNA helicase activities > RNA helicase (Prp22) (1):
Spipo29G0027700

Identifier: 16.2.7.1
Parent bin: RNA processing > pre-mRNA splicing > spliceosome assembly and disassembly
Child terms with annotated genes: RNA processing > pre-mRNA splicing > spliceosome assembly and disassembly > RNA helicase activities > RNA helicase (Sub2) (2); RNA processing > pre-mRNA splicing > spliceosome assembly and disassembly > RNA helicase activities > RNA helicase (Prp5) (2); RNA processing > pre-mRNA splicing > spliceosome assembly and disassembly > RNA helicase activities > RNA helicase (Prp28) (1); RNA processing > pre-mRNA splicing > spliceosome assembly and disassembly > RNA helicase activities > RNA helicase (Brr2) (2); RNA processing > pre-mRNA splicing > spliceosome assembly and disassembly > RNA helicase activities > RNA helicase (Prp2) (1); RNA processing > pre-mRNA splicing > spliceosome assembly and disassembly > RNA helicase activities > RNA helicase (Prp16) (1); RNA processing > pre-mRNA splicing > spliceosome assembly and disassembly > RNA helicase activities > RNA helicase (Prp22) (1)
